EMBL GEMs Aquimarina macrocephali JAMB N27, a genome-scale metabolic model of Aquimarina macrocephali JAMB N27: subsystems with one or two reactions
The model file names no subsystems; reactions are grouped by the subsystem or pathway that their identifiers have in BiGG, VMH, KEGG or MetaCyc, so a group may be only a fragment of its pathway.

- 2-Oxoglutarate + H+ + Isochorismate => 2-Succinyl-6-hydroxy-2,4-cyclohexadiene-1-carboxylate + CO2 + Pyruvate in the cytosol. 2 succinyl 6 hydroxy 2 4 cyclohexadiene 1 carboxylate synthase (EC 2.2.1.9, 2.5.1.64, 4.1.1.71), encoded by WP_024769262.1.
Subsystem: Ubiquinone and other terpenoid-quinone biosynthesis

- CoA + 3-Oxoadipyl-CoA => Acetyl-CoA + Succinyl-CoA in the cytosol. 3-oxoadipyl-CoA thiolase (EC 2.3.1.174), encoded by WP_024772704.1.
Subsystem: Benzoate degradation

- 4-Aminobutanal + H2O + NADP+ => 4-Aminobutanoate + 2 H+ + NADPH in the cytosol. 4-Aminobutyraldehyde:NAD+ oxidoreductase (EC 1.2.1.3), encoded by WP_024770106.1.
Subsystem: Urea cycle and metabolism of amino groups

- (S)-2-Acetolactate + H+ => CO2 + R Acetoin in the cytosol. Acetolactate decarboxylase (EC 4.1.1.5), encoded by WP_024770946.1.
Subsystem: Carbohydrate Metabolism

- Crotonoyl-CoA + H+ + NADH => Butanoyl-CoA + NAD+ in the cytosol. Acyl-CoA dehydrogenase (butanoyl-CoA) (EC 1.3.99.2), encoded by WP_024768894.1 or WP_024771022.1 or WP_024772014.1.
- H+ + Trans-Hex-2-enoyl-CoA + NADH => Hexanoyl-CoA (n-C6:0CoA) + NAD+ in the cytosol. Acyl-CoA dehydrogenase (hexanoyl-CoA) (EC 1.3.1.44), encoded by WP_024768894.1 or WP_024772014.1.
Subsystem: Fatty Acid Degradation

- ATP + CoA + Propionate (n-C3:0) => AMP + Propanoyl-CoA + Diphosphate in the cytosol. Acetyl-CoA synthase (propionate) (EC 6.2.1.17), encoded by WP_035093434.1.
- ATP + Bicarbonate + Propanoyl-CoA => ADP + H+ + (S)-Methylmalonyl-CoA + Phosphate in the cytosol. Propionyl-CoA carboxylase (EC 6.4.1.3), encoded by WP_024771340.1 or (WP_024771340.1 and WP_024771342.1).
Subsystem: Propanoate metabolism

- CoA + NAD+ + R Acetoin => Acetaldehyde + Acetyl-CoA + H+ + NADH in the cytosol. Acetoin dehydrogenase, no gene assigned.
Subsystem: Alternate Carbon, Butanediol Metabolism

- DAMP + DATP <=> 2 DADP in the cytosol. Adenylate kinase (d form), encoded by WP_084050520.1.
- ATP + H+ + Sulfate => Adenosine 5'-phosphosulfate + Diphosphate in the cytosol. Sulfate adenylyltransferase (EC 2.7.7.4), encoded by WP_024770648.1 and WP_051473753.1.
Subsystem: Nucleotides

- 5-amino-1-(5-phospho-D-ribosyl)imidazole + CO2 <=> 5-amino-1-(5-phospho-D-ribosyl)imidazole-4-carboxylate + H+ in the cytosol. Phosphoribosylaminoimidazole carboxylase (EC 4.1.1.21), encoded by WP_024772081.1 and WP_024772082.1.
Subsystem: IMP Biosynthesis

- D-Glyceraldehyde + H+ + NADPH => Glycerol + NADP+ in the cytosol. Alcohol dehydrogenase  glycerol  NADP (EC 1.1.1.72), encoded by WP_024768334.1.
- D-Glyceraldehyde + H2O + NAD+ => (R)-Glycerate + 2 H+ + NADH in the cytosol. D-Glyceraldehyde dehydrogenase (EC 1.2.1.3), encoded by WP_024768974.1 or WP_024770106.1 or WP_024772176.1.
Subsystem: Glycerolipid metabolism

- Hydrogen peroxide + Methanol => Formaldehyde + 2 H2O in the cytosol. Peroxidase (multiple substrates) (EC 1.11.1.7), encoded by WP_024772293.1.
- Formaldehyde + H2O + NAD+ => Formate + 2 H+ + NADH in the cytosol. Aldehyde dehydrogenase  formaldehyde  NAD (EC 1.2.1.46), encoded by WP_024772176.1.
Subsystem: Redox Metabolism

- H2O + NAD+ + Indole 3 acetaldehyde => 2 H+ + NADH + Indole 3 acetate in the cytosol. Aldehyde dehydrogenase (indole-3-acetaldehyde, NAD) (EC 1.2.1.3), encoded by WP_024768974.1.
- 2-Oxoglutarate + L-Tryptophan <=> L-Glutamate + Indolepyruvate in the cytosol. Tryptophan transaminase (EC 2.6.1.27), encoded by WP_024769282.1 or WP_024770984.1 or WP_024772054.1.
Subsystem: Tryptophan metabolism

- 199 H2O + Amylose (n=300 repeat units, alpha-1,4-glc) => 100 D-Glucose + 100 Maltose in the extracellular space. Amylose hydrolysis by alpha-1,4-amylase, encoded by WP_024770403.1.
Subsystem: Starch metabolism

- L-Arginine + H2O => Ornithine + Urea in the cytosol. Arginase (EC 3.5.3.1), encoded by WP_024770851.1.
Subsystem: Urea cycle/amino group metabolism

- Betaine aldehyde + H2O + NAD+ => Glycine betaine + 2 H+ + NADH in the cytosol. Betaine-aldehyde dehydrogenase (EC 1.2.1.8), encoded by WP_024772511.1.
- Glycine + H+ + Lipoylprotein => CO2 + S Aminomethyldihydrolipoylprotein in the cytosol. Glycine-cleavage complex (EC 1.4.4.2), no gene assigned.
Subsystem: Glycine, serine and threonine metabolism

- O2 + Catechol => 2-Hydroxymuconate semialdehyde in the cytosol. Catechol 2 3 dioxygenase (EC 1.13.11.2), no gene assigned.
- H2O + 2-Hydroxymuconate semialdehyde => Formate + 2 H+ + 2-Oxopent-4-enoate in the cytosol. 2 hydroxymuconic semi aldehyde (EC 3.7.1.9), encoded by WP_024770700.1.
Subsystem: Aromatic Compounds Degradation, Toluene Pathway

- Choline + NAD+ => Betaine aldehyde + H+ + NADH in the cytosol. Choline dehydrogenase (EC 1.1.1.1), encoded by WP_024769843.1.
- L-Alanine + Reduced glutathione => Cys-Gly + 5 L Glutamyl L alanine in the cytosol. G glutamyltransferase (EC 2.3.2.2), encoded by WP_035093455.1.
Subsystem: Other Amino Acid Metabolism

- ATP [cytosol] + H2O [cytosol] + Choline sulfate [periplasm] => ADP [cytosol] + H+ [cytosol] + Phosphate [cytosol] + Choline sulfate [cytosol]. Choline sulfate ABC transporter, no gene assigned.
Subsystem: Transport, ABC system

- H2O + Choline sulfate => Choline + H+ + Sulfate in the cytosol. CHOLINE-SULFATASE-RXN (EC 3.1.6.6), encoded by WP_024771067.1.
Subsystem: Alternate Carbon and Nitrogen source, Amines and Polyamines Metabolism

- 4 H+ [cytosol] + 0.5 O2 [cytosol] + Menaquinol 7 [cytosol] => H2O [cytosol] + 4 H+ [extracellular space] + Menaquinone 7 [cytosol]. Menauinol oxidase  72 protons, no gene assigned.
- H+ + NADH + Menaquinone 7 => NAD+ + Menaquinol 7 in the cytosol. NADH dehydrogenase  Menaquinone 7  no proton, encoded by WP_024770241.1.
Subsystem: Membrane bioenergetics

- ATP + Deoxyadenosine => ADP + DAMP + H+ in the cytosol. Deoxyadenosine kinase (EC 2.7.1.76), encoded by WP_024770627.1.
- ATP + Deoxyguanosine => ADP + DGMP + H+ in the cytosol. Deoxyguanosine kinase (EC 2.7.1.113, 2.7.1.145, 2.7.1.74), encoded by WP_024771545.1.
Subsystem: Purine metabolism

- Dihydroneopterin => Glycolaldehyde + 2 Amino 4 hydroxy 6 hydroxymethyl 7 8 dihydropteridine in the cytosol. Dihydroneopterin aldolase, encoded by WP_024768603.1.
- Chorismate + Ammonium => 4-amino-4-deoxychorismate + H2O in the cytosol. PABB (EC 2.6.1.85), no gene assigned.
Subsystem: Folate biosynthesis

- (S)-Dihydroorotate + Menaquinone 6 <=> Orotate + Menaquinol 6 in the cytosol. DHORD3 (EC 1.3.3.1), encoded by WP_024768809.1.
Subsystem: UTP/CTP de novo Synthesis

- CoA + 2 H2O + 1,2-Dihydroxy-1,2-dihydrophenylacetyl-CoA => (3S)-3-Hydroxyadipyl-CoA + Acetyl-CoA + H+ + H2 in the cytosol. 1,2-Dihydroxy-1,2-dihydrophenylacetyl-CoA Hydratase/Isomerase/Ketothiolase complex, encoded by WP_024772703.1 and WP_024772704.1 and WP_024772708.1.
Subsystem: Phenylacetyl-CoA pathway

- H+ + NADH + 6,7-Dihydrobiopterin => NAD+ + Tetrahydrobiopterin in the cytosol. 6,7-dihydropteridine reductase (EC 1.5.1.34), encoded by WP_024771118.1.
Subsystem: Tetrahydrobiopterin

- Farnesyl diphosphate + 7 Isopentenyl diphosphate => 7 Diphosphate + All trans Decaprenyl diphosphate in the cytosol. Decaprenyl synthase (EC 2.5.1.91), encoded by WP_024771569.1.
- Isopentenyl diphosphate + All trans Decaprenyl diphosphate => Diphosphate + Undecaprenyl diphosphate in the cytosol. Undecaprenyl-diphosphate synthase, encoded by WP_024771569.1.
Subsystem: Polyprenyl Metabolism

- 5,6-dihydrouracil + NADP+ <=> H+ + NADPH + Uracil in the cytosol. Dihydrouracil dehydrogenase (NADP) (EC 1.3.1.2), encoded by WP_024768378.1.
Subsystem: Pyrimidine catabolism

- 124 H2O + Celluose (n=500 repeating units, beta-1,4 glc) => 125 Cellulose (n=4 repeating units) in the extracellular space. Endoglucanase (beta-1,4 glc) (extracellular), encoded by WP_024772583.1.
Subsystem: Cellulose Metabolism

- 3 H+ + Malonyl-CoA + 2 NADPH + Octadecanoate (n-C18:0) => CO2 + CoA + H2O + 2 NADP+ + Arachidic acid in the cytosol. FAS200, no gene assigned.
- H+ + Malonyl-CoA => Acetyl-CoA + CO2 in the cytosol. Malonyl-CoA Decarboxylase cytoplasmic (EC 4.1.1.9), encoded by WP_024771939.1.
Subsystem: Fatty Acid Metabolism

- 5,6,7,8-Tetrahydrofolate + S Aminomethyldihydrolipoylprotein => 5,10-Methylenetetrahydrofolate + Ammonium + Dihydrolipolprotein in the cytosol. Glycine cleavage complex (EC 2.1.2.10), encoded by WP_024770055.1 or (WP_024770055.1 and WP_024771585.1).
Subsystem: One carbon pool by folate

- Glycolate + O2 => Glyoxylate + Hydrogen peroxide in the cytosol. Glycolate oxidase (EC 1.1.3.15), no gene assigned.
- Glyoxylate + H2O + NAD+ => 2 H+ + NADH + Oxalate in the cytosol. Glyoxylate oxidase, encoded by WP_024770106.1 or WP_024772176.1.
Subsystem: Glyoxylate and dicarboxylate metabolism

- ATP + (R)-Glycerate => 3-Phospho-D-glycerate + ADP + H+ in the cytosol. Glycerate kinase (EC 2.7.1.31), no gene assigned.
Subsystem: Glyoxylate Metabolism

- 1124 H2O + Glycogen (n=1500 repeat units) (glc alpha 1,4/6 glc) => 750 D-Glucose + 375 Maltose in the extracellular space. Glycogen hydrolysis by samylases, encoded by WP_024770403.1.
Subsystem: Glycogen Metabolism

- (R)-S-Lactoylglutathione <=> Reduced glutathione + Methylglyoxal in the cytosol. Glyoxalase I; Ni-dependent (EC 4.4.1.5), no gene assigned.
Subsystem: Calvin cycle/Pentose phosphate pathway

- CO2 + H2O <=> H+ + Bicarbonate in the cytosol. HCO3 equilibration reaction (EC 4.2.1.1), encoded by WP_024769718.1 or WP_035092611.1 (can also be spontaneous).
Subsystem: Butanoate metabolism

- Hydroxymethylglutaryl CoA => Acetoacetate + Acetyl-CoA in the cytosol. Hydroxymethylglutaryl-CoA lyase (EC 4.1.3.4), encoded by WP_024768795.1.
Subsystem: Terpenoid backbone biosynthesis

- Acetyl-CoA + 20 H+ + 7 Malonyl-CoA + 14 NADPH => 7 CO2 + 8 CoA + 6 H2O + Hexadecanoate (n-C16:0) + 14 NADP+ in the cytosol. B-ketoacyl synthetase (palmitate, n-C16:0) (EC 2.3.1.85), encoded by WP_024768510.1 and WP_024772067.1.
Subsystem: Fatty acid elongation

- D-Lactate + Menaquinone 6 => Pyruvate + Menaquinol 6 in the cytosol. LDH D1, encoded by WP_035091446.1.
Subsystem: Respiratory chain

- CoA + NAD+ + Propanal <=> H+ + NADH + Propanoyl-CoA in the cytosol. Methylmalonate-semialdehyde dehydrogenase (propanol) (EC 1.2.1.87), no gene assigned.
Subsystem: 1 2 Propanediol Catabolism

- Maltose + Phosphate => D-Glucose + Beta D Glucose 1 phosphate in the cytosol. Maltose phosphorylase (EC 2.4.1.8), encoded by WP_024770404.1.
Subsystem: Starch and sucrose metabolism

- H+ + Ammonia <=> Ammonium in the cytosol. Ammomnium proton dissociation, spontaneous (no gene).
Subsystem: Other

- ATP + H2O => ADP + H+ + Phosphate in the cytosol. Nucleoside-triphosphatase (ATP) (EC 3.6.4.9), encoded by WP_024770677.1 or WP_024770762.1 or WP_024772675.1.
- ATP + H2O => ADP + H+ + Phosphate in the cytosol. ATP maintenance requirement (EC 3.6.1.15, 3.6.1.3, 3.6.1.5), spontaneous (no gene).
Subsystem: Biomass and maintenance functions

- Nitrate + Reduced thioredoxin => H2O + Nitrite + Oxidized thioredoxin in the cytosol. NTRARz, encoded by WP_024771128.1.
Subsystem: Nitrite metabolism

- DTDP-L-rhamnose + Undecaprenyl diphospho N-acetyl-glucosamine => DTDP + H+ + Rhamanosyl-N-acetylglucosamyl-undecaprenyl diphosphate in the cytosol. Rhamnosyltransferase (LPS O16 antigen biosynthesis), no gene assigned.
Subsystem: Arabinogalactan biosynthesis

- ATP + 2 H2O + 5-Oxoproline => ADP + L-Glutamate + H+ + Phosphate in the cytosol. 5-Oxoproline amidohydrolase (ATP-hydrolysing) (ir) (EC 3.5.2.9), no gene assigned.
Subsystem: Glutathione metabolism

- Phenylacetic acid [extracellular space] <=> Phenylacetic acid [periplasm]. Phenylacetic acid transport via outer membrane porin, encoded by WP_024769130.1.
Subsystem: Aromatic Acid Breakdown

- H+ + Pyruvate + Lipoamide => CO2 + S-Acetyldihydrolipoamide in the cytosol. Pyruvate dehydrogenase (lipoamide) (EC 1.2.4.1), encoded by WP_024770076.1.
- CoA + S-Acetyldihydrolipoamide <=> Acetyl-CoA + Dihydrolipoamide in the cytosol. Pyruvate dehydrogenase (dihydrolipoamide) reversible (EC 2.3.1.12), no gene assigned.
Subsystem: Gluconeogenesis

- H2 + O2 + Phenylacetyl-CoA => 1,2-Dihydroxy-1,2-dihydrophenylacetyl-CoA in the cytosol. Phenylacetyl-CoA oxygenase/reductase, no gene assigned.
Subsystem: Phenylalanine metabolism

- O2 + L-Phenylalanine + Tetrahydrobiopterin => H2O + L-Tyrosine + 6,7-Dihydrobiopterin in the cytosol. L-Phenylalanine,tetrahydrobiopterin:oxygen oxidoreductase (4-hydroxylating) Phenylalanine, tyrosine and tryptophan biosynthesis EC:1.14.16.1, encoded by WP_024772718.1.
Subsystem: Homogentisate Pathway

- ATP + Diphosphate => ADP + Inorganic triphosphate in the cytosol. Polyphosphate kinase, encoded by WP_024772160.1 or WP_035090801.1.
- ATP + Phosphate => ADP + Diphosphate in the cytosol. Polyphosphate kinase, encoded by WP_024772160.1 or WP_035090801.1.
Subsystem: Respiration

- O2 + Pyridoxine => Hydrogen peroxide + Pyridoxal in the cytosol. Pyridoxine oxidase (EC 1.4.3.5), encoded by WP_024769335.1.
Subsystem: Vitamin B6 metabolism

- 2 Hydrogen peroxide + Pyridoxamine => 2 H2O + Ammonium + 0.5 O2 + Pyridoxal in the cytosol. Pyridoxal oxidase (EC 1.4.3.5), encoded by WP_024769335.1.
Subsystem: Pyridoxine Metabolism

- H2O + Raffinose => D-Fructose + Melibiose in the cytosol. Raffinose hydrolyzing enzyme (EC 3.2.1.26), encoded by WP_024772385.1.
Subsystem: Raffinose Metabolism

- H2O + Raffinose => D-Fructose + Melibiose in the periplasm. Raffinose hydrolase (EC 3.2.1.26), encoded by WP_024772385.1.
Subsystem: Alternate Carbon source

- D-Fructose 6-phosphate + UDPglucose => H+ + Sucrose 6-phosphate + UDP in the cytosol. Sucrose phosphate synthase (EC 2.4.1.14), encoded by WP_024769804.1.
Subsystem: Glycogen and sucrose metabolism

- Pyruvate + L-Serine <=> L-Alanine + Hydroxypyruvate in the cytosol. Serine-pyruvate aminotransferase (EC 2.6.1.51), no gene assigned.
Subsystem: Alanine, aspartate and glutamate metabolism

- ATP [cytosol] + H2O [cytosol] + Sucrose [extracellular space] => ADP [cytosol] + H+ [cytosol] + Phosphate [cytosol] + Sucrose [cytosol]. Sucrose transport in via ABC transport, no gene assigned.
Subsystem: SUC transport

- DTDP-L-rhamnose + NADP+ <=> DTDP-4-dehydro-6-deoxy-L-mannose + H+ + NADPH in the cytosol. DTDP-4-dehydrorhamnose reductase (EC 1.1.1.133), encoded by WP_035091177.1.
Subsystem: Lipopolysaccharide biosynthesis

- Hydrogen peroxide + Reduced thioredoxin => 2 H2O + Oxidized thioredoxin in the cytosol. Hydrogen peroxide reductase (thioredoxin) (EC 1.11.1.16), encoded by WP_024769541.1 and WP_024772480.1.
Subsystem: Cofactor and Prosthetic Group Metabolism

- H2O + Xylan (12 backbone units, 3 glcur side chain) => Xylan (4 backbone units, 1 glcur side chain) + Xylan (8 backbone units, 2 glcur side chain) in the extracellular space. Xylanase (endo-acting) (extracellular), encoded by WP_024771016.1.
- H2O + Xylan (8 backbone units, 2 glcur side chain) => 2 Xylan (4 backbone units, 1 glcur side chain) in the extracellular space. Xylanase (endo-acting) (extracellular), encoded by WP_024771016.1.
Subsystem: Xylan Metabolism